MapMan bin: Solute transport > primary active transport > V-type ATPase complex
Species: Punica granatum
Database: MapMan bin assignment (PLAZA 5.0)
Identifier: 24.1.1
Parent bin: Solute transport > primary active transport
Child terms with annotated genes: Solute transport > primary active transport > V-type ATPase complex > membrane V0 subcomplex (11); Solute transport > primary active transport > V-type ATPase complex > peripheral V1 subcomplex (14); Solute transport > primary active transport > V-type ATPase complex > assembly factor (VMA21) (1)

Solute transport > primary active transport > V-type ATPase complex > membrane V0 subcomplex (11):
- PGR031G2647
- PGR031G3618
- PGR042G2370
- PGR044G2143
- PGR083G0663
- PGR083G1449
- PGR083G1538
- PGR119G0266
- PGR119G1527
- PGR142G1484
- PGR142G3690

Solute transport > primary active transport > V-type ATPase complex > peripheral V1 subcomplex (14):
- PGR031G1854
- PGR031G2873
- PGR031G3763
- PGR042G0808
- PGR042G0881
- PGR042G1561
- PGR042G1782
- PGR042G2669
- PGR044G1961
- PGR083G2609
- PGR102G0759
- PGR102G2617
- PGR142G0137
- PGR142G4474

Solute transport > primary active transport > V-type ATPase complex > assembly factor (VMA21) (1):
PGR142G2670
